Organism: Enterovibrio nigricans DSM 22720. Proteins placed by automatic annotation (unreviewed entries).

Sub-pathway: (S)-ureidoglycolate from allantoate (aminidohydrolase route)
Step 1 of 1: allantoicase (EC 3.5.3.4). Genes: alc (SAMN02745132_03824, A0A1T4VGH0)
  allantoate + H2O = (S)-ureidoglycolate + urea [RHEA:11016]

Pathway: (S)-allantoin degradation (nitrogen metabolism) in Enterovibrio nigricans DSM 22720.
